EMBL GEMs Formosa agariphila KMM 3901 type strain KMM 3901: Cysteine Metabolism
Organism: Formosa agariphila KMM 3901 type strain KMM 3901
15 reactions and 24 genes.
The model file names no subsystems; reactions are grouped by the subsystem or pathway that their identifiers have in BiGG, VMH, KEGG or MetaCyc, so a group may be only a fragment of its pathway.

1. Alanyl aminopeptidase (cys-gly), EC 3.4.13.18
   Cys-Gly + H2O => L-Cysteine + Glycine  (cytosol)
   Genes: WP_038529117.1 or WP_038530178.1 or WP_038532241.1

2. Cysteine synthase  Thiosulfate, EC 2.5.1.47, 2.5.1.49, 4.2.99.8
   O-Acetyl-L-serine + Reduced thioredoxin + Thiosulfate <=> Acetate + L-Cysteine + H+ + Sulfite + Oxidized thioredoxin  (cytosol)
   Genes: WP_038530225.1

3. Cysteine Desulfhydrase, EC 4.4.1.8
   L-Cysteine + H2O => Hydrogen sulfide + Ammonium + Pyruvate  (cytosol)
   Genes: WP_038526769.1 or WP_038528824.1 or WP_084817548.1

4. Cysteine synthase, EC 2.5.1.65
   O-Acetyl-L-serine + Hydrogen sulfide => Acetate + L-Cysteine + H+  (cytosol)
   Genes: WP_038529089.1 or WP_038530225.1 or WP_038533011.1 or WP_084817447.1

5. Cysteine desulfurase
   L-Cysteine => L-Alanine + Sulfur  (cytosol)
   Genes: WP_038529117.1

6. Cysteine transaminase, EC 2.6.1.3
   2-Oxoglutarate + L-Cysteine <=> L-Glutamate + Mercaptopyruvate  (cytosol)
   Genes: WP_038526806.1

7. Cysteine synthase, EC 2.5.1.47, 2.5.1.65
   O-Acetyl-L-serine + Hydrogen sulfide => Acetate + L-Cysteine  (cytosol)
   Genes: WP_038530225.1

8. Sulfite reductase  NADPH2, EC 1.8.1.2
   5 H+ + 3 NADPH + Sulfite => 3 H2O + Hydrogen sulfide + 3 NADP+  (cytosol)
   Genes: WP_038532583.1

9. Sulfate adenyltransferase, EC 2.7.7.4
   ATP + GTP + H2O + Sulfate => Adenosine 5'-phosphosulfate + GDP + Phosphate + Diphosphate  (cytosol)
   Genes: WP_038531091.1 or (WP_038532810.1 and WP_038532812.1)

10. Adenylyl-sulfate kinase, EC 2.7.1.25
   Adenosine 5'-phosphosulfate + ATP => ADP + H+ + 3'-Phosphoadenylyl sulfate  (cytosol)
   Genes: WP_038527883.1 or WP_038532814.1 or (WP_038532810.1 and WP_038532812.1)

11. Phosphoadenylyl-sulfate reductase (thioredoxin), EC 1.8.4.8
   3'-Phosphoadenylyl sulfate + Reduced thioredoxin => 2 H+ + Adenosine 3',5'-bisphosphate + Sulfite + Oxidized thioredoxin  (cytosol)
   Genes: WP_038526775.1 or WP_038532223.1 or (WP_038526401.1 and WP_038526775.1) or (WP_038526775.1 and WP_038532223.1)

12. 3',5'-bisphosphate nucleotidase, EC 3.1.3.7
   H2O + Adenosine 3',5'-bisphosphate => AMP + Phosphate  (cytosol)
   Genes: WP_038531936.1 or WP_038532818.1

13. Serine O-acetyltransferase, EC 2.3.1.30
   Acetyl-CoA + L-Serine <=> O-Acetyl-L-serine + CoA  (cytosol)
   Genes: WP_038526786.1 or WP_038530662.1

14. O-acetyl-L-serine sulfhydrylase, EC 2.5.1.47
   O-Acetyl-L-serine + Thiosulfate => Acetate + S-Sulfo-L-cysteine  (cytosol)
   Genes: WP_038530225.1 or WP_084817447.1

15. S-sulfo-L-cysteine sulfite lyase
   2 Reduced glutathione + S-Sulfo-L-cysteine => L-Cysteine + Oxidized glutathione + H+ + Sulfite  (cytosol)

Genes: WP_038527883.1, WP_038532814.1, WP_038532810.1, WP_038532812.1, WP_038530225.1, WP_038529117.1, WP_038530178.1, WP_038532241.1, WP_038531936.1, WP_038532818.1, WP_038526769.1, WP_038528824.1, WP_084817548.1, WP_038529089.1, WP_038533011.1, WP_084817447.1, WP_038526806.1, WP_038526775.1, WP_038532223.1, WP_038526401.1, WP_038531091.1, WP_038526786.1, WP_038530662.1, WP_038532583.1